Clusters of the STRING functional association network
Organism: Escherichia coli UMN026

Mixed, incl. CDP-glycerol glycerophosphotransferase, C-terminal domain, and 2-C-methyl-D-erythritol 4-phosphate cytidylyltransferase activity: CAR14585.1, CAR14586.1, CAR14587.1, CAR14588.1, CAR14590.1
Anticodon-binding domain of tRNA ligase, and DALR anticodon binding: ileS, proS, leuS, argS, lysU
Polysaccharide transport: kpsE, kpsD, kpsC, kpsS, kpsM
Lipopolysaccharide biosynthesis: lpxC, lpxD, lpxA, lpxB, gmhB, lpcA, lpxH, msbA, lpxK, ycaQ, ycaR, kdsB, lpxL, kdsA, ddg, srlR, gutQ, kpsF, kpsU, rfaE, kdsD, kdsC, waaD, waaF, waaC, rfaL, rfaK, rfaJ, rfaY, rfaI, waaP, waaG, waaQ, kdtA
Lipopolysaccharide biosynthesis, and Lipid transport: lpxC, lpxD, lpxA, lpxB, lpxH, msbA, lpxK, ycaQ, ycaR, kdsB, lpxL, kdsA, ddg, srlR, gutQ, kpsF, kpsU, kdsD, kdsC, kdtA
Lipopolysaccharide biosynthesis: lpxC, lpxD, lpxA, lpxB, lpxH, lpxK, kdsB, lpxL, kdsA, ddg, kpsF, kpsU, kdsD, kdsC, kdtA
Mixed, incl. Acylneuraminate cytidylyltransferase, and KpsF-like, SIS domain: lpxK, kdsB, kdsA, kpsF, kpsU, kdsD, kdsC, kdtA
Lipid A biosynthesis: lpxC, lpxD, lpxA, lpxB, lpxH
Lipopolysaccharide biosynthesis: gmhB, lpcA, rfaE, waaD, waaF, waaC, rfaL, rfaK, rfaJ, rfaY, rfaI, waaP, waaG, waaQ
Glycosyl transferase family 8, and Glycosyltransferase Family 4: rfaJ, rfaY, rfaI, waaP, waaG
ADP-L-glycero-beta-D-manno-heptose metabolic process, and Glycosyl transferase, family 9: gmhB, lpcA, rfaE, waaD, waaF, waaC
Mixed, incl. 6-sulfoquinovose(1-) catabolic process, and Sodium:galactoside symporter, conserved site: ompL, yihO, yihP, yihQ, yihR, yihS, yihT, yihU, yihV, yihW, yihX, rbn, dtd, yiiD, CAR15544.1, CAR15545.1
6-sulfoquinovose(1-) catabolic process, and Aldose 1-epimerase: yihR, yihS, yihT, yihU, yihV, yihW
Mixed, incl. Virulence factor BrkB, and D-amino acid catabolic process: yihX, rbn, dtd, yiiD, CAR15544.1, CAR15545.1
Mostly uncharacterized, incl. Negative regulation of cell death, and Biosynthesis of unsaturated fatty acids: ybaW, tesB, ybbJ, ybbK, ybbL, ybbM, ybbO, tesA, ybbA, ybbP, ybhL, CAR12140.1, yliI, aat, lrp, ycaJ, ycaL, yccX, yccA, CAR12370.1, rssA, yciA, htpX, perM, yfgC, yfgD, CAR14641.1, ysgA, CAR15706.1, yjbQ, yjbR, cutA, yjjU, yjjV
Mixed, incl. Biosynthesis of unsaturated fatty acids, and Toluene degradation: ybaW, tesB, ybbJ, ybbK, ybbL, ybbM, ybbO, tesA, ybbA, ybbP, yliI, ycaL, rssA, yciA, perM, yfgC, yfgD, CAR14641.1, ysgA, CAR15706.1, yjbQ, yjbR, yjjU, yjjV
Mixed, incl. Biosynthesis of unsaturated fatty acids, and Toluene degradation: ybaW, tesB, ybbO, tesA, ybbA, ybbP, yliI, ycaL, yciA, perM, yfgC, yfgD, CAR14641.1, ysgA
Mixed, incl. Biosynthesis of unsaturated fatty acids, and Steroid metabolic process: ybaW, tesB, ybbO, tesA, ybbA, ybbP, yciA
Mixed, incl. Toluene degradation, and Peptidase M48: yliI, ycaL, perM, yfgC, yfgD, CAR14641.1, ysgA
Mixed, incl. Patatin-like phospholipase domain, and TatD related DNase: rssA, CAR15706.1, yjbQ, yjbR, yjjU, yjjV
Mixed, incl. Negative regulation of cell death, and Acylphosphatase: ybhL, CAR12140.1, aat, lrp, ycaJ, yccX, yccA, CAR12370.1, htpX, cutA
Negative regulation of cell death, and Peptidase M48: ybhL, CAR12140.1, yccA, CAR12370.1, htpX
Threonyl/alanyl tRNA synthetase, SAD, and Class I and II aminoacyl-tRNA synthetase, tRNA-binding arm: cysS, serS, thrS, alaS, valS
Pyruvate metabolism, and Valine, leucine and isoleucine biosynthesis: leuD, leuC, leuB, leuA, ilvI, ilvH, pdhR, aceE, aceF, accA, ybiW, ybiY, poxB, pflA, pflB, adhE, ldhA, sfcA, pykF, pps, yeaU, pykA, dld, ackA, pta, accD, eutI, yfiD, tdcE, accB, accC, pck, ilvN, ilvB, ilvG, ilvM, ilvE, ilvD, ilvA, ilvC, pflD, pflC, ppc, acs
Valine, leucine and isoleucine biosynthesis, and Pyruvate kinase: leuD, leuC, leuB, leuA, ilvI, ilvH, poxB, ldhA, sfcA, pykF, pps, yeaU, pykA, dld, pck, ilvN, ilvB, ilvG, ilvM, ilvE, ilvD, ilvA, ilvC, ppc
Valine, leucine and isoleucine biosynthesis: leuD, leuC, leuB, leuA, ilvI, ilvH, yeaU, ilvN, ilvB, ilvG, ilvM, ilvC
Acetolactate synthase activity: ilvI, ilvH, ilvN, ilvB, ilvC
Mixed, incl. Pyruvate kinase, and Ubiquinone binding: poxB, ldhA, sfcA, pykA, dld
Mixed, incl. acyl-CoA biosynthetic process, and Organic radical: pdhR, aceE, aceF, accA, ybiW, ybiY, pflA, pflB, adhE, ackA, pta, accD, eutI, yfiD, tdcE, accB, accC, pflD, pflC, acs
Mixed, incl. acyl-CoA biosynthetic process, and Formate acetyltransferase: pdhR, aceE, aceF, accA, pflB, adhE, ackA, pta, accD, eutI, tdcE, accB, accC, acs
acetyl-CoA biosynthetic process, and Formate acetyltransferase: pflB, adhE, ackA, pta, eutI, tdcE, acs
BssD/PflA/YjjW, and Glycyl radical enzyme, PFL2/glycerol dehydratase family: ybiW, ybiY, pflA, yfiD, pflD, pflC
Citrate cycle (TCA cycle), and Protein lipoylation: lpd, acnB, prpB, prpC, prpD, lipA, lipB, gltA, sdhC, sdhD, sdhA, sdhB, sucA, sucB, sucC, sucD, CAR12022.1, ybhJ, icd, acnA, fumC, fumA, ydhZ, gdhA, mqo, maeB, gcvP, gcvH, gcvT, yggD, ygiP, ttdA, ttdB, ygjE, gltD, mdh, glnA, fumB, frdD, frdC, frdB, frdA, lplA
Citrate cycle (TCA cycle): acnB, prpB, prpC, prpD, gltA, sdhC, sdhD, sdhA, sdhB, sucA, sucC, sucD, CAR12022.1, ybhJ, icd, acnA, fumC, fumA, ydhZ, mqo, maeB, yggD, mdh, fumB, frdD, frdC, frdB, frdA
Citrate cycle (TCA cycle): sdhC, sdhD, sdhA, sdhB, sucA, sucC, sucD, CAR12022.1, fumC, fumA, ydhZ, mqo, maeB, yggD, mdh, fumB, frdD, frdC, frdB, frdA
Succinate dehydrogenase activity, and succinate-CoA ligase activity: sdhC, sdhD, sdhA, sdhB, sucA, sucC, sucD
Fumarate hydratase activity, and Malate metabolic process: fumC, fumA, maeB, mdh, fumB
Aconitate hydratase activity, and Citrate synthase: acnB, gltA, ybhJ, icd, acnA
Mixed, incl. Protein lipoylation, and Glycine cleavage complex: lpd, lipA, lipB, sucB, gdhA, gcvP, gcvH, gcvT, gltD, glnA, lplA
Glycine cleavage complex, and e3 binding domain: lpd, sucB, gcvP, gcvH, gcvT
